Organism: Leeuwenhoekiella aestuarii. Proteins placed by automatic annotation (unreviewed entries).

Other members. Genes: DSM04_104387 (A0A4Q0NT76)

Pathway: nitrate reduction (assimilation) (nitrogen metabolism) in Leeuwenhoekiella aestuarii.
